Alanine, aspartate and glutamate metabolism - Quillaja saponaria (soapbark tree)
KEGG pathway qsa00250
Organism: Quillaja saponaria (soapbark tree) (Eukaryotes > Plants > Eudicots > Quillaja family)
Derived from the reference map by orthology, which does not show that the pathway is active here.
Class: Metabolism > Amino acid metabolism

## GABA (gamma-Aminobutyrate) shunt (module M00027, complete in this genome)
Step 1: L-Glutamate => 4-Aminobutanoate. L-Glutamate <=> 4-Aminobutanoate + CO2 (R00261, EC 4.1.1.15). Catalysed by glutamate decarboxylase: O6P43_033974, O6P43_024482, O6P43_020543, O6P43_014246, O6P43_005261.
Step 2: 4-Aminobutanoate <=> Succinate semialdehyde. 4-Aminobutanoate + Pyruvate <=> Succinate semialdehyde + L-Alanine (R10178, EC 2.6.1.96). Catalysed by 4-aminobutyrate---pyruvate transaminase: O6P43_013773, O6P43_021103.
Step 3: Succinate semialdehyde => Succinate. Succinate semialdehyde + NAD+ + H2O <=> Succinate + NADH + H+ (R00713, EC 1.2.1.24). Catalysed by succinate-semialdehyde dehydrogenase, mitochondrial: O6P43_001263, O6P43_029407.

## Further reactions
L-Glutamate <=> Ammonia + 2-Oxoglutarate. L-Glutamate + NAD+ + H2O <=> 2-Oxoglutarate + Ammonia + NADH + H+ (R00243, EC 1.4.1.3). Catalysed by glutamate dehydrogenase (NAD(P)+): O6P43_034028, O6P43_024416, O6P43_008767, O6P43_004867, O6P43_006165.
L-Glutamine + 2-Oxoglutarate => L-Glutamate. 2 L-Glutamate + NAD+ <=> L-Glutamine + 2-Oxoglutarate + NADH + H+ (R00093, EC 1.4.1.14). Catalysed by glutamate synthase (NADH): O6P43_015015, O6P43_019921.
L-Glutamate <=> Ammonia + 2-Oxoglutarate. L-Glutamate + NADP+ + H2O <=> 2-Oxoglutarate + Ammonia + NADPH + H+ (R00248, EC 1.4.1.3, 1.4.1.4). Catalysed by glutamate dehydrogenase (NAD(P)+): O6P43_034028, O6P43_024416, O6P43_008767, O6P43_004867, O6P43_006165; glutamate dehydrogenase (NADP+): O6P43_018277, O6P43_027670.
L-Glutamate => L-Glutamine. ATP + L-Glutamate + Ammonia <=> ADP + Orthophosphate + L-Glutamine (R00253, EC 6.3.1.2). Catalysed by glutamine synthetase: O6P43_008463, O6P43_003455, O6P43_020570, O6P43_014276, O6P43_021647, O6P43_005220, O6P43_032321.
L-Glutamine => Ammonia + L-Glutamate. L-Glutamine + H2O <=> L-Glutamate + Ammonia (R00256, EC 6.3.5.5). Catalysed by carbamoyl-phosphate synthase large subunit: O6P43_000292, O6P43_028334; carbamoyl-phosphate synthase small subunit: O6P43_030366, O6P43_023333.
L-Glutamine => Carbamoyl phosphate. 2 ATP + L-Glutamine + HCO3- + H2O <=> 2 ADP + Orthophosphate + L-Glutamate + Carbamoyl phosphate (R00575, EC 6.3.5.5). Catalysed by carbamoyl-phosphate synthase large subunit: O6P43_000292, O6P43_028334; carbamoyl-phosphate synthase small subunit: O6P43_030366, O6P43_023333.
2-Oxoglutaramate => 2-Oxoglutarate. 2-Oxoglutaramate + H2O <=> 2-Oxoglutarate + Ammonia (R00269, EC 3.5.1.3). Catalysed by omega-amidase: O6P43_019133, O6P43_015857.
L-Glutamine => D-Glucosamine 6-phosphate. L-Glutamine + D-Fructose 6-phosphate <=> L-Glutamate + D-Glucosamine 6-phosphate (R00768, EC 2.6.1.16). Catalysed by glutamine---fructose-6-phosphate transaminase (isomerizing): O6P43_020881, O6P43_014623.
L-Glutamine => 5-Phosphoribosylamine. 5-Phosphoribosylamine + Diphosphate + L-Glutamate <=> L-Glutamine + 5-Phospho-alpha-D-ribose 1-diphosphate + H2O (R01072, EC 2.4.2.14). Catalysed by amidophosphoribosyltransferase: O6P43_002053, O6P43_011528.
(S)-1-Pyrroline-5-carboxylate <=> L-Glutamate. (S)-1-Pyrroline-5-carboxylate + NAD+ + 2 H2O <=> L-Glutamate + NADH + H+ (R00707, EC 1.2.1.88). Catalysed by 1-pyrroline-5-carboxylate dehydrogenase: O6P43_030962, O6P43_022809.
(S)-1-Pyrroline-5-carboxylate <=> L-Glutamate. (S)-1-Pyrroline-5-carboxylate + NADP+ + 2 H2O <=> L-Glutamate + NADPH + H+ (R00708, EC 1.2.1.88). Catalysed by 1-pyrroline-5-carboxylate dehydrogenase: O6P43_030962, O6P43_022809.
L-Alanine <=> Pyruvate. L-Alanine + 2-Oxoglutarate <=> Pyruvate + L-Glutamate (R00258, EC 2.6.1.2). Catalysed by alanine transaminase: O6P43_027480, O6P43_018473; glutamate--glyoxylate aminotransferase: O6P43_025253, O6P43_033206.
L-Alanine => Pyruvate. L-Alanine + Glyoxylate <=> Pyruvate + Glycine (R00369, EC 2.6.1.44). Catalysed by alanine-glyoxylate transaminase / (R)-3-amino-2-methylpropionate-pyruvate transaminase: O6P43_016507, O6P43_026319, O6P43_020424, O6P43_030424; alanine-glyoxylate transaminase / serine-glyoxylate transaminase / serine-pyruvate transaminase: O6P43_021002, O6P43_014731; glutamate--glyoxylate aminotransferase: O6P43_025253, O6P43_033206.
2-Oxosuccinamate => Oxaloacetate. 2-Oxosuccinamate + H2O <=> Oxaloacetate + Ammonia (R00348, EC 3.5.1.3). Catalysed by omega-amidase: O6P43_019133, O6P43_015857.
L-Aspartate <=> Oxaloacetate. L-Aspartate + 2-Oxoglutarate <=> Oxaloacetate + L-Glutamate (R00355, EC 2.6.1.1). Catalysed by aspartate aminotransferase, chloroplastic: O6P43_019254; aspartate aminotransferase, cytoplasmic: O6P43_019293, O6P43_015526, O6P43_015527; aspartate aminotransferase, mitochondrial: O6P43_000833.
L-Aspartate => Oxaloacetate. L-Aspartate + H2O + Oxygen <=> Oxaloacetate + Ammonia + Hydrogen peroxide (R00357, EC 1.4.3.16). Catalysed by L-aspartate oxidase: O6P43_004619.
L-Asparagine => L-Aspartate. L-Asparagine + H2O <=> L-Aspartate + Ammonia (R00485, EC 3.5.1.1). Catalysed by L-asparaginase / beta-aspartyl-peptidase: O6P43_018963, O6P43_016027, O6P43_022938.
L-Aspartate <=> L-Asparagine. ATP + L-Aspartate + L-Glutamine + H2O <=> AMP + Diphosphate + L-Asparagine + L-Glutamate (R00578, EC 6.3.5.4). Catalysed by asparagine synthase (glutamine-hydrolysing): O6P43_020361, O6P43_014066, O6P43_023205.
L-Aspartate => N6-(1,2-Dicarboxyethyl)-AMP. GTP + IMP + L-Aspartate <=> GDP + Orthophosphate + N6-(1,2-Dicarboxyethyl)-AMP (R01135, EC 6.3.4.4). Catalysed by adenylosuccinate synthase: O6P43_026764.
N6-(1,2-Dicarboxyethyl)-AMP => Fumarate. N6-(1,2-Dicarboxyethyl)-AMP <=> Fumarate + AMP (R01083, EC 4.3.2.2). Catalysed by adenylosuccinate lyase: O6P43_001198.
L-Aspartate => N-Carbamoyl-L-aspartate. Carbamoyl phosphate + L-Aspartate <=> Orthophosphate + N-Carbamoyl-L-aspartate (R01397, EC 2.1.3.2). Catalysed by aspartate carbamoyltransferase catalytic subunit: O6P43_013664, O6P43_021208.
L-Aspartate => N-(L-Arginino)succinate. ATP + L-Citrulline + L-Aspartate <=> AMP + Diphosphate + N-(L-Arginino)succinate (R01954, EC 6.3.4.5). Catalysed by argininosuccinate synthase: O6P43_030742, O6P43_022567.
N-(L-Arginino)succinate => Fumarate. N-(L-Arginino)succinate <=> Fumarate + L-Arginine (R01086, EC 4.3.2.1). Catalysed by argininosuccinate lyase: O6P43_019563, O6P43_015391.

## Compounds on the reference map, across all species
Ammonia; Pyruvate; L-Glutamate; 2-Oxoglutarate; Oxaloacetate; L-Alanine; Succinate; L-Aspartate; L-Glutamine; Fumarate; L-Asparagine; Citrate; Carbamoyl phosphate; Succinate semialdehyde; 4-Aminobutanoate; D-Glucosamine 6-phosphate; D-Aspartate; N-Carbamoyl-L-aspartate; 2-Oxoglutaramate; N-Acetyl-L-aspartate; 2-Oxosuccinamate; 5-Phosphoribosylamine; N-(L-Arginino)succinate; N6-(1,2-Dicarboxyethyl)-AMP; (S)-1-Pyrroline-5-carboxylate; N-Acetylaspartylglutamate; beta-Citryl-L-glutamate; N-Acetylaspartylglutamylglutamate

## Modules complete in this genome
GABA (gamma-Aminobutyrate) shunt (M00027)

## Related pathways
Glycolysis / Gluconeogenesis; Citrate cycle (TCA cycle); Arginine biosynthesis; Purine metabolism; Pyrimidine metabolism; Glycine, serine and threonine metabolism; Monobactam biosynthesis; Lysine biosynthesis; Arginine and proline metabolism; Histidine metabolism; beta-Alanine metabolism; Cyanoamino acid metabolism; D-Amino acid metabolism; Glutathione metabolism; Amino sugar and nucleotide sugar metabolism; Pyruvate metabolism; Glyoxylate and dicarboxylate metabolism; Butanoate metabolism; C5-Branched dibasic acid metabolism; Nicotinate and nicotinamide metabolism; Pantothenate and CoA biosynthesis; Porphyrin metabolism; Nitrogen metabolism
